Organism: Punica granatum
Source: MapMan bin assignment (PLAZA 5.0)

Genes assigned to this bin (1):
- PGR142G2854

MapMan bin: Cytoskeleton organisation > microtubular network > microtubule Tubulin heterodimer formation > Augmin gamma-Tubulin Ring Complex recruiting complex > accessory component GIP1
Identifier: 20.1.2.2.10
Parent bin: Cytoskeleton organisation > microtubular network > microtubule Tubulin heterodimer formation > Augmin gamma-Tubulin Ring Complex recruiting complex
